Pathway: Exopolysaccharide biosynthesis - Vibrio parahaemolyticus UCM-V493
KEGG pathway vph00543
Organism: Vibrio parahaemolyticus UCM-V493 (Prokaryotes > Bacteria > other Gammaproteobacteria > Vibrio)
Projected from a reference pathway through KEGG orthologs, so not all of it need apply to this organism.
Class: Metabolism > Glycan biosynthesis and metabolism

Extracellular polysaccharides or exopolysaccharides (EPS) are diverse macromolecules synthesized by microorganisms and secreted into the surrounding environment. Major parts of biofilms for bacterial communities are formed by exopolysaccharides, such as colonic acid, alginate, Psl polysaccharide, poly-N-acetyl-glucosamine and vibrio polysaccharide. Other examples of EPSs include amylovoran and stewartan in plant-pathogenic bacteria, as well as industrially used xanthan.

Genes
* VPUCM_21237: Capsular polysaccharide synthesis enzyme CpsA, sugar transferase [K03606; EC 2.7.8.31]
* VPUCM_0216: Undecaprenyl-phosphate N-acetylglucosaminyl 1-phosphate transferase [K02851; EC 2.7.8.33, 2.7.8.35]
* VPUCM_0234: Undecaprenyl-phosphate N-acetylglucosaminyl 1-phosphate transferase [K02851; EC 2.7.8.33, 2.7.8.35]
* VPUCM_0198: Serine acetyltransferase [K00640; EC 2.3.1.30]
* VPUCM_2931: Serine acetyltransferase [K00640; EC 2.3.1.30]
